L-valine degradation in Lachancea meyersii CBS 8951

Class: Amino-acid degradation. Proteins placed by automatic annotation (unreviewed entries).

Member: 3-hydroxyisobutyrate dehydrogenase (EC 1.1.1.31). Genes: LAME_0A00342G (A0A1G4ILJ0)
  3-hydroxy-2-methylpropanoate + NAD(+) = 2-methyl-3-oxopropanoate + NADH + H(+) [RHEA:17681]
